Organism: Cajanus cajan
Source: PlantRegMap
Method: promoter motif matches that lie in conserved elements or pass the FunTFBS conservation filter

Targets with a functional binding site (FunTFBS) (6):
C.cajan_10680, C.cajan_14256, C.cajan_13803, C.cajan_21467, C.cajan_08305, C.cajan_32771

Targets with a motif in a conserved element (67):
C.cajan_30165 C.cajan_22340 C.cajan_14902 C.cajan_26953 C.cajan_10589 C.cajan_14872 C.cajan_41155 C.cajan_14588 C.cajan_09479 C.cajan_40843 C.cajan_24868 C.cajan_45090 C.cajan_19502 C.cajan_00928 C.cajan_03682 C.cajan_36123 C.cajan_03464 C.cajan_33620 C.cajan_00174 C.cajan_15625 C.cajan_21190 C.cajan_39723 C.cajan_10846 C.cajan_38910 C.cajan_16515
C.cajan_18324 C.cajan_16604 C.cajan_46100 C.cajan_10527 C.cajan_25211 C.cajan_10007 C.cajan_03019 C.cajan_23111 C.cajan_27774 C.cajan_36424 C.cajan_36413 C.cajan_03750 C.cajan_23502 C.cajan_25138 C.cajan_25332 C.cajan_28537 C.cajan_23789 C.cajan_09358 C.cajan_31946 C.cajan_14315 C.cajan_07171 C.cajan_24489 C.cajan_23788 C.cajan_11001 C.cajan_27487
C.cajan_44301 C.cajan_22901 C.cajan_02570 C.cajan_35260 C.cajan_24047 C.cajan_27605 C.cajan_16027 C.cajan_43274 C.cajan_16278 C.cajan_00410 C.cajan_46379 C.cajan_06651 C.cajan_01664 C.cajan_10758 C.cajan_21071 C.cajan_03991 C.cajan_01189

Regulon: C.cajan_39019 targets
